A KEGG organism pathway
Organism: Parageobacillus caldoxylosilyticus (Prokaryotes > Bacteria > Bacilli > Parageobacillus)
The steps and any description are KEGG's general ones. This genome's genes are matched to them by orthology.

Reactions
- Acrylamide => Acrylic acid. Acrylic acid + Ammonia <=> Acrylamide + H2O (R05551, EC 3.5.1.4). Catalysed by amidase: fmdA (BV455_03139), BV455_03385.
- 3-Vinylcatechol => 2-Hydroxy-6-oxoocta-2,4,7-trienoate. 3-Vinylcatechol + Oxygen <=> 2-Hydroxy-6-oxoocta-2,4,7-trienoate (R05404, EC 1.13.11.2). Catalysed by catechol 2,3-dioxygenase: xylE (BV455_00231); catechol 2,3-dioxygenase: catE (BV455_01165).
- 2-Hydroxy-6-oxoocta-2,4,7-trienoate => Acrylic acid + 2-Hydroxy-2,4-pentadienoate. 2-Hydroxy-6-oxoocta-2,4,7-trienoate + H2O <=> 2-Hydroxy-2,4-pentadienoate + Acrylic acid (R05362, EC 3.7.1.9). Catalysed by 2-hydroxymuconate-semialdehyde hydrolase: xylF (BV455_00230).
- 2-Phenylacetamide => Phenylacetic acid. 2-Phenylacetamide + H2O <=> Phenylacetic acid + Ammonia (R02540, EC 3.5.1.4). Catalysed by amidase: fmdA, BV455_03385.
- Phenylacetonitrile => Phenylacetic acid. Phenylacetonitrile + 2 H2O <=> Phenylacetic acid + Ammonia (R07855, EC 3.5.5.1). Catalysed by nitrilase: BV455_00362.

This pathway is Styrene degradation - Parageobacillus caldoxylosilyticus.
KEGG pathway pcal00643
Class: Metabolism > Xenobiotics biodegradation and metabolism
